Organism: Fragaria vesca
Source: MapMan bin assignment (PLAZA 5.0)

Genes assigned to this bin (1):
- FvH4_3g05780

MapMan bin: Amino acid metabolism > degradation > arginine > urease accessory protein activities > urease accessory protein (ureG)
Identifier: 4.2.1.3.3
Parent bin: Amino acid metabolism > degradation > arginine > urease accessory protein activities
